One subsystem of KBase model GCF_000346595.1, a genome-scale metabolic model of Candidatus Liberibacter asiaticus str. gxpsy: 20 reactions and 8 genes.
The model file names no subsystems; reactions are grouped by the subsystem or pathway that their identifiers have in BiGG, VMH, KEGG or MetaCyc, so a group may be only a fragment of its pathway.

- 4 H+ + UroporphyrinogenI <-> 4 CO2 + CoproporphyrinogenI in the cytosol. Uroporphyrinogen I carboxy-lyase (EC 4.1.1.37), encoded by WSI_RS01910. KEGG R04972.
- ATP + L-Glutamate + tRNA-Glu -> PPi + AMP + H+ + L-Glutamyl-tRNA-Glu in the cytosol. L-Glutamate:tRNA(Glu) ligase (AMP-forming) (EC 6.1.1.17, 6.1.1.24), encoded by WSI_RS04945. KEGG R05578.
- 2 5-Aminolevulinate -> 2 H2O + H+ + Porphobilinogen in the cytosol. 5-aminolevulinate hydro-lyase (adding 5-aminolevulinate and cyclizing; porphobilinogen-forming) (EC 4.2.1.24), encoded by WSI_RS01095. KEGG R00036.
- H2O + 4 Porphobilinogen -> 4 NH3 + Hydroxymethylbilane in the cytosol. porphobilinogen:(4-[2-carboxyethyl]-3-[carboxymethyl]pyrrol-2-yl)methyltransferase (hydrolysing) (EC 2.5.1.61, 4.3.1.8), encoded by WSI_RS04560. KEGG R00084.
- Hydroxymethylbilane <-> H2O + UroporphyrinogenIII in the cytosol. Hydroxymethylbilane hydro-lyase(cyclizing) (EC 4.2.1.75), encoded by WSI_RS04550. KEGG R03165.
- 4 H+ + UroporphyrinogenIII <-> 4 CO2 + CoproporphyrinogenIII in the cytosol. Uroporphyrinogen-III carboxy-lyase (EC 4.1.1.37), encoded by WSI_RS01910. KEGG R03197.
- O2 + 2 H+ + CoproporphyrinogenIII <-> 2 H2O + 2 CO2 + ProtoporphyrinogenIX in the cytosol. Coproporphyrinogen:oxygen oxidoreductase(decarboxylating) (EC 1.3.3.3), encoded by WSI_RS04720. KEGG R03220.
- 3 O2 + 2 ProtoporphyrinogenIX -> 6 H2O + 2 Protoporphyrin in the cytosol. Protoporphyrinogen-IX:oxygen oxidoreductase (EC 1.3.3.4), no gene assigned. KEGG R03222.
- Protoporphyrin + Fe2+ <-> Heme + 2 H+ in the cytosol. protoheme ferro-lyase (protoporphyrin-forming) (EC 4.99.1.1), encoded by WSI_RS00335. KEGG R00310.
- H2O + Heme + Farnesyldiphosphate <-> PPi + H+ + hemeO in the cytosol. protoheme IX farnesyltransferase (EC 2.5.1.-), encoded by WSI_RS01130. KEGG R07411.
- 2 S-Adenosyl-L-methionine + UroporphyrinogenIII -> 2 S-Adenosyl-homocysteine + H+ + Precorrin 2 in the cytosol. S-Adenosyl-L-methionine:uroporphyrin-III C-methyltransferase (EC 2.1.1.107), no gene assigned. KEGG R03194.
- NAD + Precorrin 2 -> NADH + 2 H+ + Sirohydrochlorin in the cytosol. S-Adenosyl-L-methionine:uroporphyrin-III C-methyltransferase (EC 1.3.1.76), no gene assigned. KEGG R03947.
- Sirohydrochlorin + Fe2+ -> 2 H+ + Siroheme in the cytosol. S-Adenosyl-L-methionine:uroporphyrin-III C-methyltransferase (EC 4.99.1.4), no gene assigned. KEGG R02864.
- ATP + H+ + Cobinamide -> Triphosphate + Adenosyl cobinamide in the cytosol. ATP:cobinamide Cobeta-adenosyltransferase (EC 2.5.1.17), no gene assigned. KEGG R07268.
- ATP + Adenosyl cobinamide -> ADP + H+ + Adenosyl cobinamide phosphate in the cytosol. Adenosyl cobinamide kinase (EC 2.7.1.156), no gene assigned. KEGG R05221.
- GTP + Adenosyl cobinamide phosphate -> PPi + H+ + Adenosylcobinamide-GDP in the cytosol. Adenosyl cobinamide phosphate guanyltransferase (EC 2.7.7.62), no gene assigned. KEGG R05222.
- alpha-Ribazole + Adenosylcobinamide-GDP -> H+ + GMP + Calomide in the cytosol. Adenosylcobalamin 5'-phosphate synthase (EC 2.7.8.26), no gene assigned. KEGG R05223.
- Nicotinate ribonucleotide + Dimethylbenzimidazole -> H+ + Niacin + alpha-Ribazole 5'-phosphate in the cytosol. Nicotinate-nucleotide:dimethylbenzimidazole phospho-D-ribosyltransferase (EC 2.4.2.21), no gene assigned. KEGG R04148.
- H2O + alpha-Ribazole 5'-phosphate -> Phosphate + alpha-Ribazole in the cytosol. alpha-ribazole 5-phosphate phosphatase (EC 3.1.3.73), no gene assigned. KEGG R04594.
- 2 H2O + 4 fe3 -> O2 + 4 H+ + 4 Fe2+ in the cytosol. Fe(II):oxygen oxidoreductase (EC 1.16.3.1), no gene assigned. KEGG R00078.

Genes: WSI_RS01910, WSI_RS04560, WSI_RS04550, WSI_RS04945, WSI_RS01095, WSI_RS01130, WSI_RS04720, WSI_RS00335

Subsystem: Porphyrin and chlorophyll metabolism